Transport, extracellular in Desulfoluna spongiiphila AA1
Subsystem of EMBL GEMs Desulfoluna spongiiphila AA1, a genome-scale metabolic model of Desulfoluna spongiiphila AA1. It holds 39 reactions and 33 genes.
The model file names no subsystems; reactions are grouped by the subsystem or pathway that their identifiers have in BiGG, VMH, KEGG or MetaCyc, so a group may be only a fragment of its pathway.

1. Acetoacetate transport via proton symport
   Acetoacetate [extracellular space] + H+ [extracellular space] <=> Acetoacetate [cytosol] + H+ [cytosol]
   Genes: WP_092214555.1

2. Acetaldehyde reversible transport
   Acetaldehyde [extracellular space] <=> Acetaldehyde [cytosol]
   Genes: none (spontaneous)

3. L alanine reversible transport via proton symport
   L-Alanine [extracellular space] + H+ [extracellular space] <=> L-Alanine [cytosol] + H+ [cytosol]
   Genes: WP_092210246.1 or WP_092212038.1

4. Alanine-Sodium symporter
   L-Alanine [extracellular space] + Sodium [extracellular space] => L-Alanine [cytosol] + Sodium [cytosol]
   Genes: WP_092209111.1 or WP_092212038.1

5. L arganine reversible transport via proton symport
   L-Arginine [extracellular space] + H+ [extracellular space] => L-Arginine [cytosol] + H+ [cytosol]
   Genes: WP_092210412.1

6. Butyrate transport via proton symport, reversible
   Butyrate (n-C4:0) [extracellular space] + H+ [extracellular space] <=> Butyrate (n-C4:0) [cytosol] + H+ [cytosol]
   Genes: WP_092214555.1

7. Benzoate transport (diffusion)
   Benzoate [extracellular space] <=> Benzoate [cytosol]
   Genes: none (spontaneous)

8. Choline transport via proton symport
   Choline [extracellular space] + H+ [extracellular space] <=> Choline [cytosol] + H+ [cytosol]
   Genes: WP_092209300.1 or WP_092209498.1 or WP_092211627.1

9. Citrate transport via sodium symport
   Citrate [extracellular space] + Sodium [extracellular space] => Citrate [cytosol] + Sodium [cytosol]
   Genes: WP_092210344.1

10. CO2 transporter via diffusion
   CO2 [extracellular space] <=> CO2 [cytosol]
   Genes: none (spontaneous)

11. Deoxyadenosine transport in via proton symport
   Deoxyadenosine [extracellular space] + H+ [extracellular space] => Deoxyadenosine [cytosol] + H+ [cytosol]
   Genes: WP_092214162.1

12. Deoxycytidine transport in via proton symport
   Deoxycytidine [extracellular space] + H+ [extracellular space] => Deoxycytidine [cytosol] + H+ [cytosol]
   Genes: WP_092214162.1

13. D lactate transport via proton symport
   H+ [extracellular space] + D-Lactate [extracellular space] <=> H+ [cytosol] + D-Lactate [cytosol]
   Genes: WP_092211737.1

14. Deoxyuridine transport in via proton symport
   Deoxyuridine [extracellular space] + H+ [extracellular space] => Deoxyuridine [cytosol] + H+ [cytosol]
   Genes: WP_092214162.1

15. Ethanolamine transport via diffusion  extracellular
   Ethanolamine [extracellular space] <=> Ethanolamine [cytosol]
   Genes: WP_092207704.1

16. Glycolate transport via proton symport, reversible
   Glycolate [extracellular space] + H+ [extracellular space] <=> Glycolate [cytosol] + H+ [cytosol]
   Genes: WP_092211737.1

17. Glycerol transport via channel
   Glycerol [cytosol] <=> Glycerol [extracellular space]
   Genes: WP_092210564.1

18. Glycine reversible transport via proton symport
   Glycine [extracellular space] + H+ [extracellular space] <=> Glycine [cytosol] + H+ [cytosol]
   Genes: WP_092209300.1 or WP_092210246.1 or WP_092212038.1

19. Guanine reversible transport via proton symport
   Guanine [extracellular space] + H+ [extracellular space] => Guanine [cytosol] + H+ [cytosol]
   Genes: WP_092210756.1

20. H2O transport via diffusion
   H2O [extracellular space] <=> H2O [cytosol]
   Genes: WP_092214182.1 (can also be spontaneous)

21. H2St
   Hydrogen sulfide [extracellular space] <=> Hydrogen sulfide [cytosol]
   Genes: none (spontaneous)

22. Hypoxanthine reversible transport via proton symport
   H+ [extracellular space] + Hypoxanthine [extracellular space] => H+ [cytosol] + Hypoxanthine [cytosol]
   Genes: WP_092210756.1

23. Potassium reversible transport  via proton symport
   H+ [extracellular space] + Potassium [extracellular space] => H+ [cytosol] + Potassium [cytosol]
   Genes: WP_092209417.1 or WP_092210696.1 or WP_092215779.1 or (WP_092215779.1 and WP_092215862.1)

24. L lactate reversible transport via proton symport
   H+ [extracellular space] + L-Lactate [extracellular space] <=> H+ [cytosol] + L-Lactate [cytosol]
   Genes: WP_092211737.1

25. Sodium proton antiporter  HNA is 11
   Sodium [cytosol] + H+ [extracellular space] => H+ [cytosol] + Sodium [extracellular space]
   Genes: WP_092211132.1 or WP_092214325.1 or WP_092214333.1 or WP_092214335.1 or WP_092214336.1

26. Ammonia reversible transport
   Ammonium [extracellular space] <=> Ammonium [cytosol]
   Genes: WP_092210940.1 or WP_092214841.1 (can also be spontaneous)

27. NO transport (diffusion)
   Nitric oxide [extracellular space] <=> Nitric oxide [cytosol]

28. O2 transport  diffusion
   O2 [extracellular space] <=> O2 [cytosol]
   Genes: none (spontaneous)

29. Phosphate reversible transport via symport
   H+ [extracellular space] + Phosphate [extracellular space] <=> H+ [cytosol] + Phosphate [cytosol]
   Genes: WP_092214301.1 or WP_092214323.1

30. Pantothenate sodium symporter
   Sodium [extracellular space] + (R)-Pantothenate [extracellular space] <=> Sodium [cytosol] + (R)-Pantothenate [cytosol]
   Genes: WP_092211075.1

31. L proline reversible transport via proton symport
   H+ [extracellular space] + L-Proline [extracellular space] <=> H+ [cytosol] + L-Proline [cytosol]
   Genes: WP_092210745.1 or WP_092212876.1

32. Na+/Proline-L symporter
   Sodium [extracellular space] + L-Proline [extracellular space] => Sodium [cytosol] + L-Proline [cytosol]
   Genes: WP_092210745.1

33. Putrescine transport in via proton symport, reversible
   H+ [extracellular space] + Putrescine [extracellular space] => H+ [cytosol] + Putrescine [cytosol]

34. L-serine via sodium symport
   Sodium [extracellular space] + L-Serine [extracellular space] => Sodium [cytosol] + L-Serine [cytosol]
   Genes: WP_092207421.1

35. Spermidine transport out via proton antiport
   Spermidine [cytosol] + H+ [extracellular space] => H+ [cytosol] + Spermidine [extracellular space]

36. L-threonine  via sodium symport
   Sodium [extracellular space] + L-Threonine [extracellular space] => Sodium [cytosol] + L-Threonine [cytosol]
   Genes: WP_092207421.1

37. Uracil transport via facilated diffusion
   Uracil [extracellular space] <=> Uracil [cytosol]
   Genes: WP_092210748.1

38. Urea transport via facilitate diffusion
   Urea [extracellular space] <=> Urea [cytosol]

39. Uridine transport in via proton symport
   H+ [extracellular space] + Uridine [extracellular space] => H+ [cytosol] + Uridine [cytosol]
   Genes: WP_092214162.1